Organism: Brucella thiophenivorans. Proteins placed by automatic annotation (unreviewed entries).

Sub-pathway: FMN from riboflavin (ATP route)
Step 1 of 1: riboflavin kinase (EC 2.7.1.26); FAD synthase (EC 2.7.7.2). Genes: ribF (CEV31_3994, A0A256F1F8)
  riboflavin + ATP = FMN + ADP + H(+) [RHEA:14357]
  FMN + ATP + H(+) = FAD + diphosphate [RHEA:17237]

Pathway: FMN biosynthesis (cofactor biosynthesis) in Brucella thiophenivorans.
